Organism: Vaginimicrobium propionicum Marseille-P3275T, genome GCF_900155645.1 (Actinomycetota); 4 of 4 orthologous groups of one pathway present.

- SerA, Phosphoglycerate dehydrogenase (COG0111; EC 1.1.1.95): CZ356_RS03535 (WP_076388726.1, 397 aa)
- SerC, Phosphoserine aminotransferase (COG1932; EC 2.6.1.52): CZ356_RS07855 (WP_076389963.1, 370 aa)
- SerB, Phosphoserine phosphatase (COG0560; EC 3.1.3.3): CZ356_RS01645 (WP_076388157.1, 199 aa)
- GlyA, Glycine/serine hydroxymethyltransferase (COG0112; EC 2.1.2.1): CZ356_RS07105 (WP_076389289.1, 480 aa)

Pathway or system: Serine biosynthesis.
